Fatty acid synthesis in Muricauda antarctica CGMCC 1 12174
Subsystem of EMBL GEMs Muricauda antarctica CGMCC 1 12174, a genome-scale metabolic model of Muricauda antarctica CGMCC 1 12174. It holds 3 reactions and 2 genes.
The model file names no subsystems; reactions are grouped by the subsystem or pathway that their identifiers have in BiGG, VMH, KEGG or MetaCyc, so a group may be only a fragment of its pathway.

1. B-ketoacyl synthetase (octadecanoate) (KAS13), EC 2.3.1.41
   Acetyl-CoA + 23 H+ + 8 Malonyl-CoA + 16 Nicotinamide adenine dinucleotide phosphate - reduced -> 8 CO2 + 9 Coenzyme A + 7 H2O + 16 Nicotinamide adenine dinucleotide phosphate + Octadecanoate (n-C18:0)  (cytosol)
   Genes: WP_072876287.1 and WP_072881165.1

2. B-ketoacyl synthetase (n-C18:1) (KAS17)
   Acetyl-CoA + 22 H+ + 8 Malonyl-CoA + 15 Nicotinamide adenine dinucleotide phosphate - reduced -> 8 CO2 + 9 Coenzyme A + 7 H2O + 15 Nicotinamide adenine dinucleotide phosphate + Octadecenoate (n-C18:1)  (cytosol)
   Genes: WP_072876287.1 and WP_072881165.1

3. B-ketoacyl synthetase (n-C16:1) (KAS7)
   Acetyl-CoA + 19 H+ + 7 Malonyl-CoA + 13 Nicotinamide adenine dinucleotide phosphate - reduced -> 7 CO2 + 8 Coenzyme A + 6 H2O + Hexadecenoate (n-C16:1) + 13 Nicotinamide adenine dinucleotide phosphate  (cytosol)
   Genes: WP_072876287.1 and WP_072881165.1

Genes: WP_072876287.1, WP_072881165.1